A KEGG organism pathway
Organism: Spinacia oleracea (spinach) (Eukaryotes > Plants > Eudicots > Goosefoot family)
Projected from a reference pathway through KEGG orthologs, so not all of it need apply to this organism.
Only part of this genome's gene assignments is listed here.

[Reactions]
- L-Leucine <=> 4-Methyl-2-oxopentanoate. L-Leucine + 2-Oxoglutarate <=> 4-Methyl-2-oxopentanoate + L-Glutamate (R01090, EC 2.6.1.42). Catalysed by branched-chain amino acid aminotransferase: 110776294, 110797813, 110799474, 110799475, 110805614.
- L-Valine <=> 3-Methyl-2-oxobutanoic acid. L-Valine + 2-Oxoglutarate <=> 3-Methyl-2-oxobutanoic acid + L-Glutamate (R01214, EC 2.6.1.42). Catalysed by branched-chain amino acid aminotransferase: 110776294, 110797813, 110799474, 110799475, 110805614.
- L-Isoleucine <=> (S)-3-Methyl-2-oxopentanoic acid. L-Isoleucine + 2-Oxoglutarate <=> (S)-3-Methyl-2-oxopentanoic acid + L-Glutamate (R02199, EC 2.6.1.42). Catalysed by branched-chain amino acid aminotransferase: 110776294, 110797813, 110799474, 110799475, 110805614.
- Indolylmethylthiohydroximate => Indolylmethyl-desulfoglucosinolate. Indolylmethylthiohydroximate + UDP-glucose <=> Indolylmethyl-desulfoglucosinolate + UDP (R08164, EC 2.4.1.195). Catalysed by N-hydroxythioamide S-beta-glucosyltransferase: 110782808, 110782884.
- 2-(2'-Methylthio)ethylmalic acid <=> 3-(2'-Methylthio)ethylmalic acid (R08620, EC 4.2.1.170). Catalysed by 3-isopropylmalate/(R)-2-methylmalate dehydratase large subunit: 110782681, 110794276.
- 2-Oxo-5-methylthiopentanoic acid <=> Homomethionine. 2-Oxo-5-methylthiopentanoic acid + L-Amino acid <=> Homomethionine + 2-Oxo acid (R08622, EC 2.6.1.-). Catalysed by branched-chain amino acid aminotransferase: 110776294, 110797813, 110799474, 110799475, 110805614.
- 4-Methylthiobutylthiohydroximate => 3-Methylthiopropyl-desulfoglucosinolate. 4-Methylthiobutylthiohydroximate + UDP-glucose <=> 3-Methylthiopropyl-desulfoglucosinolate + UDP (R08668, EC 2.4.1.195). Catalysed by N-hydroxythioamide S-beta-glucosyltransferase: 110782808, 110782884.
- 2-(3'-Methylthio)propylmalic acid <=> 3-(3'-Methylthio)propylmalic acid (R08624, EC 4.2.1.170). Catalysed by 3-isopropylmalate/(R)-2-methylmalate dehydratase large subunit: 110782681, 110794276.
- 2-Oxo-6-methylthiohexanoic acid <=> Dihomomethionine. 2-Oxo-6-methylthiohexanoic acid + L-Amino acid <=> Dihomomethionine + 2-Oxo acid (R08626, EC 2.6.1.-). Catalysed by branched-chain amino acid aminotransferase: 110776294, 110797813, 110799474, 110799475, 110805614.
- 2-(4'-Methylthio)butylmalic acid <=> 3-(4'-Methylthio)butylmalic acid (R08628, EC 4.2.1.170). Catalysed by 3-isopropylmalate/(R)-2-methylmalate dehydratase large subunit: 110782681, 110794276.
- 2-(5'-Methylthio)pentylmalic acid <=> 3-(5'-Methylthio)pentylmalic acid (R08634, EC 4.2.1.170). Catalysed by 3-isopropylmalate/(R)-2-methylmalate dehydratase large subunit: 110782681, 110794276.
- 2-(6'-Methylthio)hexylmalic acid <=> 3-(6'-Methylthio)hexylmalic acid (R08641, EC 4.2.1.170). Catalysed by 3-isopropylmalate/(R)-2-methylmalate dehydratase large subunit: 110782681, 110794276.
- 2-(7'-Methylthio)heptylmalic acid <=> 3-(7'-Methylthio)heptylmalic acid (R08645, EC 4.2.1.170). Catalysed by 3-isopropylmalate/(R)-2-methylmalate dehydratase large subunit: 110782681, 110794276.
- Phenylacetothiohydroximate => Benzyl-desulfoglucosinolate. UDP-glucose + Phenylacetothiohydroximate <=> UDP + Desulfoglucotropeolin (R03213, EC 2.4.1.195). Catalysed by N-hydroxythioamide S-beta-glucosyltransferase: 110782808, 110782884.
- Links S-Glutathione-thiohydroximate and S-Cysteinylglycine-thiohydroximate. S-Glutathione-thiohydroximate + H2O <=> S-Cysteinylglycine-thiohydroximate + L-Glutamate (R13769, EC 3.4.19.16). Catalysed by glucosinolate gamma-glutamyl hydrolase: 110801426, 110805905.

Name of this pathway: Glucosinolate biosynthesis - Spinacia oleracea (spinach)
KEGG pathway soe00966
Class: Metabolism > Biosynthesis of other secondary metabolites
